Pentose phosphate pathway in Paenibacillus pini JCM 16418

Class: Carbohydrate degradation. Proteins placed by automatic annotation (unreviewed entries).

Sub-pathway: D-ribose 5-phosphate from D-ribulose 5-phosphate (non-oxidative stage)
Step 1 of 1: ribose-5-phosphate isomerase (EC 5.3.1.6). Genes: rpiA (JCM16418_652, W7Y6X5)
  aldehydo-D-ribose 5-phosphate = D-ribulose 5-phosphate [RHEA:14657]

Sub-pathway: D-glyceraldehyde 3-phosphate and beta-D-fructose 6-phosphate from D-ribose 5-phosphate and D-xylulose 5-phosphate (non-oxidative stage)
Step 2 of 3: transaldolase (EC 2.2.1.2). Genes: tal (JCM16418_3487, W7YP16), tal (JCM16418_638, W7YQ25)
  D-sedoheptulose 7-phosphate + D-glyceraldehyde 3-phosphate = D-erythrose 4-phosphate + beta-D-fructose 6-phosphate [RHEA:17053]

Sub-pathway: D-ribulose 5-phosphate from D-glucose 6-phosphate (oxidative stage)
Step 1 of 3: glucose-6-phosphate dehydrogenase (NADP(+)) (EC 1.1.1.49); glucose-6-phosphate dehydrogenase [NAD(P)(+)] (EC 1.1.1.363). Genes: zwf (JCM16418_1980, W7YTJ4)
  D-glucose 6-phosphate + NADP(+) = 6-phospho-D-glucono-1,5-lactone + NADPH + H(+) [RHEA:15841]
Step 3 of 3: phosphogluconate dehydrogenase (NADP(+)-dependent, decarboxylating) (EC 1.1.1.44). Genes: JCM16418_1134 (W7YHT6), JCM16418_3488 (W7Z4S9)
  6-phospho-D-gluconate + NADP(+) = D-ribulose 5-phosphate + CO2 + NADPH [RHEA:10116]
